A KEGG organism pathway
Organism: Molossus molossus (Pallas's mastiff bat) (Eukaryotes > Animals > Mammals > Chiroptera)
Projected from a reference pathway through KEGG orthologs, so not all of it need apply to this organism.

Interactions and regulation (reference wiring, genes placed by orthology):
  Cholic acid/Chenodeoxycholate/Taurocholate binds NR1H4.
  NR1H4 binds RXRA.
  NR1H4 induces expression of NR0B2, ABCB11 and ABCC2.
  NR0B2 represses expression of 118631757 [CYP7A1], SLCO1A2/118624389 [SLCO1B] and SLC10A1.
  NR1H4 induces expression of the complex of SLC51A + SLC51B.
  SCT activates SCTR.
  SCTR activates GNAS/118618304 [GNAS].
  GNAS/118618304 [GNAS] activates ADCY1 group (ADCY1, ADCY2, ADCY3, ADCY4, ADCY5, ADCY6, ADCY7, ADCY8, ADCY9).
  ADCY1 group activates 3',5'-Cyclic AMP.
  3',5'-Cyclic AMP activates PRKACA/PRKACB.
  PRKACA/PRKACB activates CFTR.

Genes:
  HMGCR (118642218): 3-hydroxy-3-methylglutaryl-Coenzyme A reductase [K00021; EC 1.1.1.34]
  118631757: cytochrome P450 7A1 [K00489; EC 1.14.14.23]
  BAAT (118629687): bile acid-CoA:amino acid N-acyltransferase isoform X1 [K00659; EC 2.3.1.65, 3.1.2.27, 3.1.2.2]
  118625067: UDP-glucuronosyltransferase 1A7-like [K00699; EC 2.4.1.17]
  118625158: UDP-glucuronosyltransferase 2A1-like [K00699; EC 2.4.1.17]
  118625301: UDP-glucuronosyltransferase 1A1-like isoform X1 [K00699; EC 2.4.1.17]
  118625531: UDP-glucuronosyltransferase 1A7-like [K00699; EC 2.4.1.17]
  118628744: UDP-glucuronosyltransferase 2A3-like [K00699; EC 2.4.1.17]
  118628755: UDP-glucuronosyltransferase 2B31-like isoform X1 [K00699; EC 2.4.1.17]
  118628783: UDP-glucuronosyltransferase 2B31-like isoform X1 [K00699; EC 2.4.1.17]
  118633032: UDP-glucuronosyltransferase 2A2-like isoform X1 [K00699; EC 2.4.1.17]
  EPHX1 (118640564): epoxide hydrolase 1 [K01253; EC 3.3.2.9]
  118636912: sodium/potassium-transporting ATPase subunit alpha-4 [K01539; EC 7.2.2.13]
  ATP1A2 (118637061): sodium/potassium-transporting ATPase subunit alpha-2 [K01539; EC 7.2.2.13]
  ATP1A1 (118637940): sodium/potassium-transporting ATPase subunit alpha-1 isoform X1 [K01539; EC 7.2.2.13]
  ATP1A3 (118638724): sodium/potassium-transporting ATPase subunit alpha-3 isoform X1 [K01539; EC 7.2.2.13]
  ATP1B3 (118633048): sodium/potassium-transporting ATPase subunit beta-3 isoform X1 [K01540]
  ATP1B2 (118634933): sodium/potassium-transporting ATPase subunit beta-2 isoform X1 [K01540]
  ATP1B4 (118636327): protein ATP1B4 isoform X1 [K01540]
  ATP1B1 (118637584): sodium/potassium-transporting ATPase subunit beta-1 [K01540]
  SLCO1A2 (118623958): solute carrier organic anion transporter family, member 1A [K03460]
  PRKACA (118615793): cAMP-dependent protein kinase catalytic subunit alpha [K04345; EC 2.7.11.11]
  PRKACB (118626166): cAMP-dependent protein kinase catalytic subunit beta isoform X1 [K04345; EC 2.7.11.11]
  SCTR (118625511): secretin receptor [K04588]
  GNAS (118618303): guanine nucleotide-binding protein G(s) subunit alpha isoforms XLas isoform X1 [K04632]
  118618304: neuroendocrine secretory protein 55-like [K04632]
  KCNN2 (118641908): potassium intermediate/small conductance calcium-activated channel subfamily N member 2 [K04943]
  CFTR (118619948): cystic fibrosis transmembrane conductance regulator [K05031; EC 5.6.1.6]
  118624389: solute carrier organic anion transporter family, member 1B [K05043]
  SCT (118643140): secretin [K05263]
  118619596: ATP-dependent translocase ABCB1 isoform X1 [K05658; EC 7.6.2.2]
  ABCB11 (118625472): bile salt export pump isoform X1 [K05664]
  ABCC2 (118632392): canalicular multispecific organic anion transporter 1 [K05666]
  ABCC3 (118634092): canalicular multispecific organic anion transporter 2 [K05667]
  ABCC4 (118622230): multidrug resistance-associated protein 4 isoform X1 [K05673]
  118633797: LOW QUALITY PROTEIN: broad substrate specificity ATP-binding cassette transporter ABCG2-like [K05681]
  118634964: broad substrate specificity ATP-binding cassette transporter ABCG2 [K05681]
  118634969: broad substrate specificity ATP-binding cassette transporter ABCG2-like [K05681]
  ABCG5 (118630976): ATP-binding cassette sub-family G member 5 [K05683]
  ABCG8 (118630984): ATP-binding cassette sub-family G member 8 [K05684]
  SLC9A1 (118626285): sodium/hydrogen exchanger 1 [K05742]
  SLC2A1 (118626041): solute carrier family 2, facilitated glucose transporter member 1 isoform X1 [K07299]
  ADCY1 (118620164): adenylate cyclase type 1 [K08041; EC 4.6.1.1]
  ADCY2 (118642779): adenylate cyclase type 2 [K08042; EC 4.6.1.1]
  ADCY3 (118630645): adenylate cyclase type 3 [K08043; EC 4.6.1.1]
  ADCY4 (118631458): adenylate cyclase type 4 [K08044; EC 4.6.1.1]
  ADCY5 (118617134): adenylate cyclase type 5 isoform X1 [K08045; EC 4.6.1.1]
  ADCY6 (118623920): adenylate cyclase type 6 isoform X1 [K08046; EC 4.6.1.1]
  ADCY7 (118639510): adenylate cyclase type 7 isoform X1 [K08047; EC 4.6.1.1]
  ADCY8 (118631528): adenylate cyclase type 8 isoform X1 [K08048; EC 4.6.1.1]
  ADCY9 (118642221): adenylate cyclase type 9 [K08049; EC 4.6.1.1]
  SLC22A1 (118621674): MFS transporter, OCT family, solute carrier family 22 (organic cation transporter), member 1 [K08198]
  SLC22A7 (118621625): MFS transporter, OCT family, solute carrier family 22 (organic anion transporter), member 7 [K08204]
  SLC22A8 (118627978): MFS transporter, OCT family, solute carrier family 22 (organic anion transporter), member 8 [K08205]
  RXRA (118629388): retinoic acid receptor RXR-alpha isoform X1 [K08524]
  NR1H4 (118624070): bile acid receptor isoform X1 [K08537]
  NR0B2 (118626807): nuclear receptor subfamily 0 group B member 2 [K08563]
  SLC27A5 (118638221): bile acyl-CoA synthetase [K08748; EC 6.2.1.7]
  AQP1 (118619821): aquaporin-1 [K09864]
  AQP4 (118618520): aquaporin-4 [K09866]
  AQP8 (118642173): aquaporin-8 [K09869]
  AQP9 (118633094): aquaporin-9 isoform X1 [K09877]
  SLC9A3 (118642685): solute carrier family 9 (sodium/hydrogen exchanger), member 3 [K12040]
  LDLR (118615655): low-density lipoprotein receptor [K12473]
  SLC4A4 (118631993): electrogenic sodium bicarbonate cotransporter 1 isoform X1 [K13575]
  SLC4A2 (118619782): anion exchange protein 2 isoform X1 [K13855]
  SLC4A5 (118630676): solute carrier family 4 (sodium bicarbonate cotransporter), member 5 [K13857]
  SCARB1 (118639923): scavenger receptor class B member 1 isoform X1 [K13885]
  SLC5A1 (118639926): solute carrier family 5 (sodium/glucose cotransporter), member 1 [K14158]
  118639977: solute carrier family 5 (sodium/glucose cotransporter), member 1 [K14158]
  SLC10A1 (118639633): sodium/bile acid cotransporter [K14341]
  SLC10A2 (118622922): solute carrier family 10 (sodium/bile acid cotransporter), member 2 [K14342]
  NCEH1 (118617242): neutral cholesterol ester hydrolase 1 isoform X1 [K14349; EC 3.1.1.-]
  SLC51A (118617607): organic solute transporter subunit alpha [K14360]
  SLC51B (118633576): organic solute transporter subunit beta [K14361]
  CA2 (118631896): carbonic anhydrase 2 isoform X1 [K18245; EC 4.2.1.1]

The pathway described above: Bile secretion - Molossus molossus (Pallas's mastiff bat)
KEGG pathway mmf04976
Class: Organismal Systems > Digestive system
